Protein biosynthesis > organelle machinery > plastidial ribosome > small ribosomal subunit proteome > component psRPS9
Medicago truncatula, MapMan bin assignment (PLAZA 5.0)

Identifier: 17.7.2.2.9
Parent bin: Protein biosynthesis > organelle machinery > plastidial ribosome > small ribosomal subunit proteome

Genes assigned to this bin (1):
- Medtr1g021760
